Organism: Edaphosphingomonas haloaromaticamans. Proteins placed by automatic annotation (unreviewed entries).

Sub-pathway: L-glutamate from L-proline
Step 2 of 2: L-glutamate gamma-semialdehyde dehydrogenase (EC 1.2.1.88); proline dehydrogenase (EC 1.5.5.2). Genes: putA (BHE75_01762, A0A1S1HEX0)
  L-glutamate 5-semialdehyde + NAD(+) + H2O = L-glutamate + NADH + 2 H(+) [RHEA:30235]
  L-proline + a quinone = (S)-1-pyrroline-5-carboxylate + a quinol + H(+) [RHEA:23784]

Pathway: L-proline degradation into L-glutamate (amino-acid degradation) in Edaphosphingomonas haloaromaticamans.
